Organism: Mus musculus (translated from human by orthology)
Evidence: text mining, prediction, high-throughput screens or automatic expansion of pathway diagrams; not curated as such by hand

Text-mined or predicted regulation:
- Transcription factors without a cited paper, each regulates transcription of [this gene product]: Ep300 [ENCODE-distal]; Foxp1 [PAZAR, DoRothEA confidence D]

Target: Ckmt1
Identifier: P30275
Protein name: Creatine kinase U-type, mitochondrial